Tetrahydrofolate biosynthesis in Erythrobacter insulae

Class: Cofactor biosynthesis. Proteins placed by automatic annotation (unreviewed entries).

Sub-pathway: 5,6,7,8-tetrahydrofolate from 7,8-dihydrofolate
Step 1 of 1: dihydrofolate reductase (EC 1.5.1.3). Genes: FGU71_05980 (A0A547PBE7)
  (6S)-5,6,7,8-tetrahydrofolate + NADP(+) = 7,8-dihydrofolate + NADPH + H(+) [RHEA:15009]

Not placed at a step:
Other members. Genes: folK (FGU71_03430, A0A547PA26)
